AGORA2 Streptococcus pasteurianus ATCC 43144: Transport, extracellular (part 2 of 3)
Organism: Streptococcus pasteurianus ATCC 43144
447 reactions and 112 genes.

reaction | equation | compartment | EC | gene rule | PMID
DDGLCNt2r: 2-dehydro-3-deoxy-D-gluconate transport via proton symport, reversible | 2-Dehydro-3-deoxy-D-gluconate [extracellular space] + H+ [extracellular space] <=> 2-Dehydro-3-deoxy-D-gluconate [cytosol] + H+ [cytosol] | several | - | SGPB_RS03935 | -
DES_ASTZL_GLCt: transport of D-Glucuronate Desmethylastemozole Glucuronide | Desmethylastemozole Glucuronide [extracellular space] => Desmethylastemozole Glucuronide [cytosol] | several | - | 981540.3.971.peg | -
DES_ASTZLte: beta-glucuronidase reaction product export Desmethylastemizole | Desmethylastemizole [cytosol] => Desmethylastemizole [extracellular space] | several | - | - | -
DIGOXIN_GLCt: transport of D-Glucuronate Digoxin 16-Glucuronide | Digoxin 16-Glucuronide [extracellular space] => Digoxin 16-Glucuronide [cytosol] | several | - | 981540.3.971.peg | -
DIGOXINte: beta-glucuronidase reaction product export Digoxin | Digoxin [cytosol] => Digoxin [extracellular space] | several | - | - | -
DLB_GLCt: transport of D-Glucuronate Deleobuvir Glucuronide | Deleobuvir Glucuronide [extracellular space] => Deleobuvir Glucuronide [cytosol] | several | - | 981540.3.971.peg | -
DLBte: beta-glucuronidase reaction product export Deleobuvir | Deleobuvir [cytosol] => Deleobuvir [extracellular space] | several | - | - | -
DNPZ_5DESte: beta-glucuronidase reaction product export 5-O-Desmethyl Donepezil | 5-O-Desmethyl Donepezil [cytosol] => 5-O-Desmethyl Donepezil [extracellular space] | several | - | - | -
DNPZ_6DESte: beta-glucuronidase reaction product export 6-O-Desmethyldonepezil | 6-O-Desmethyldonepezil [cytosol] => 6-O-Desmethyldonepezil [extracellular space] | several | - | - | -
DNPZ_M11t: transport of D-Glucuronate Donepezil Metabolite M11 | Donepezil Metabolite M11 [extracellular space] => Donepezil Metabolite M11 [cytosol] | several | - | 981540.3.971.peg | -
DNPZ_M12t: transport of D-Glucuronate Donepezil Metabolite M12 | Donepezil Metabolite M12 [extracellular space] => Donepezil Metabolite M12 [cytosol] | several | - | 981540.3.971.peg | -
DNPZ_M13t: transport of D-Glucuronate Donepezil Metabolite M13 | Donepezil Metabolite M13 [extracellular space] => Donepezil Metabolite M13 [cytosol] | several | - | 981540.3.971.peg | -
DNPZ_M14t: transport of D-Glucuronate Donepezil Metabolite M14 | Donepezil Metabolite M14 [extracellular space] => Donepezil Metabolite M14 [cytosol] | several | - | 981540.3.971.peg | -
DNPZ_M9te: beta-glucuronidase reaction product export Donepezil Metabolite M9 | Donepezil Metabolite M9 [cytosol] => Donepezil Metabolite M9 [extracellular space] | several | - | - | -
DOH_ETR_GLCt: transport of D-Glucuronate Etravarine Dihydroxylated Glucuronide | Etravarine Dihydroxylated Glucuronide [extracellular space] => Etravarine Dihydroxylated Glucuronide [cytosol] | several | - | 981540.3.971.peg | -
DOH_ETRte: beta-glucuronidase reaction product export Etravarine Dihydroxylated (M4  M5  M6) | Etravarine Dihydroxylated (M4, M5, M6) [cytosol] => Etravarine Dihydroxylated (M4, M5, M6) [extracellular space] | several | - | - | -
DOH_VCZ_GLCt: transport of D-Glucuronate Dihydroxyvoriconazole Glucuronide | Dihydroxyvoriconazole Glucuronide [extracellular space] => Dihydroxyvoriconazole Glucuronide [cytosol] | several | - | 981540.3.971.peg | -
DOH_VCZte: beta-glucuronidase reaction product export Dihydroxyvoriconazole | Dihydroxyvoriconazole [cytosol] => Dihydroxyvoriconazole [extracellular space] | several | - | - | -
DXO_GLCt: transport of D-Glucuronate Dextrorphan O-Glucuronide | Dextrorphan O-Glucuronide [extracellular space] => Dextrorphan O-Glucuronide [cytosol] | several | - | 981540.3.971.peg | -
DXOte: beta-glucuronidase reaction product export Dextrorphan | Dextrorphan [cytosol] => Dextrorphan [extracellular space] | several | - | - | -
EFV_GLCt: transport of D-Glucuronate Efavirenz Glucuronide | Efavirenz Glucuronide [extracellular space] => Efavirenz Glucuronide [cytosol] | several | - | 981540.3.971.peg | -
EFVte: beta-glucuronidase reaction product export Efavirenz | Efavirenz [cytosol] => Efavirenz [extracellular space] | several | - | - | -
ELTR_GLCt: transport of D-Glucuronate Eltrombopag Glucuronide (M2) | Eltrombopag Glucuronide (M2) [extracellular space] => Eltrombopag Glucuronide (M2) [cytosol] | several | - | 981540.3.971.peg | -
ELTR_M3t: transport of D-Glucuronate Eltrombopag M3 (Glucuronide Conjugate) | Eltrombopag M3 (Glucuronide Conjugate) [extracellular space] => Eltrombopag M3 (Glucuronide Conjugate) [cytosol] | several | - | 981540.3.971.peg | -
ELTR_M4t: transport of D-Glucuronate Eltrombopag M4 (Glucuronide Conjugate) | Eltrombopag M4 (Glucuronide Conjugate) [extracellular space] => Eltrombopag M4 (Glucuronide Conjugate) [cytosol] | several | - | 981540.3.971.peg | -
ELTRte: beta-glucuronidase reaction product export Eltrombopag | Eltrombopag [cytosol] => Eltrombopag [extracellular space] | several | - | - | -
ESTRADIOLte: beta-glucuronidase reaction product export estradiol | Estradiol c [cytosol] => Estradiol c [extracellular space] | several | - | - | -
ESTRADIOLup: Transport of estradiol-17-glucuronide | 17beta-estradiol 3-glucosiduronic acid [extracellular space] => 17beta-estradiol 3-glucosiduronic acid [cytosol] | several | - | 981540.3.971.peg | -
ESTRIOLte: beta-glucuronidase reaction product export estriol | Estriol c [cytosol] => Estriol c [extracellular space] | several | - | - | -
ESTRONEt: beta-glucuronidase reaction product export estrone | Estrone cytosol [cytosol] => Estrone cytosol [extracellular space] | several | - | - | -
ESTRONEup: Transport of Estrone-3-glucuronide | estrone 3-glucosiduronic acid [extracellular space] => estrone 3-glucosiduronic acid [cytosol] | several | - | 981540.3.971.peg | -
ETOHt2r: ethanol reversible transport via proton symport | Ethanol [extracellular space] + H+ [extracellular space] <=> Ethanol [cytosol] + H+ [cytosol] | several | - | - | -
EZTMB_GLCt: transport of D-Glucuronate Ezetimibe Glucuronide | Ezetimibe Glucuronide [extracellular space] => Ezetimibe Glucuronide [cytosol] | several | - | 981540.3.971.peg | -
EZTMBte: beta-glucuronidase reaction product export Ezetimibe | Ezetimibe [cytosol] => Ezetimibe [extracellular space] | several | - | - | -
FE2abc: iron (II) transport via ABC system | ATP [cytosol] + Fe2+ [extracellular space] + H2O [cytosol] => ADP [cytosol] + Fe2+ [cytosol] + H+ [cytosol] + phosphate [cytosol] | several | - | SGPB_RS02755 | -
FE3abc: iron (III) transport via ABC system | ATP [cytosol] + Fe3+ [extracellular space] + H2O [cytosol] => ADP [cytosol] + Fe3+ [cytosol] + H+ [cytosol] + phosphate [cytosol] | several | 3.6.3.30 | - | -
FECRMabc: Ferrichrome transport via ABC module | ATP [cytosol] + Ferrichrome [extracellular space] + H2O [cytosol] => ADP [cytosol] + Ferrichrome [cytosol] + H+ [cytosol] + phosphate [cytosol] | several | - | unknown genes and SGPB_RS08100 | -
FOLt: Folate Transport via Proton Symport | Folate [extracellular space] + H+ [extracellular space] <=> Folate [cytosol] + H+ [cytosol] | several | - | - | -
FORt: formate transport via diffusion | Formate [extracellular space] <=> Formate [cytosol] | several | - | - | -
FRUpts: D-fructose transport via PEP:Pyr PTS | D-Fructose [extracellular space] + Phosphoenolpyruvate [cytosol] => D-Fructose 1-phosphate [cytosol] + Pyruvate [cytosol] | several | - | (SGPB_RS02025 or SGPB_RS06320 or SGPB_RS02020) and SGPB_RS03385 and (SGPB_RS06320 or SGPB_RS02020 or SGPB_RS02025) and unknown gene and (SGPB_RS02025 or SGPB_RS02020 or SGPB_RS06320 or SGPB_RS02015) | -
FVSGLUCt: transport of D-Glucuronate fluvstatin-glucuronide | fluvstatin-glucuronide [extracellular space] => fluvstatin-glucuronide [cytosol] | several | - | 981540.3.971.peg | -
FVSTETGLUt: transport of D-Glucuronate des-isopropyl-dihydro-fluvastatin-tetranor-glucuronide | des-isopropyl-dihydro-fluvastatin-tetranor-glucuronide [extracellular space] => des-isopropyl-dihydro-fluvastatin-tetranor-glucuronide [cytosol] | several | - | 981540.3.971.peg | -
FVSTETte: beta-glucuronidase reaction product export des-isopropyl-dihydro-fluvastatin-tetranor | des-isopropyl-dihydro-fluvastatin-tetranor [cytosol] => des-isopropyl-dihydro-fluvastatin-tetranor [extracellular space] | several | - | - | -
FVSte: beta-glucuronidase reaction product export fluvastatin | fluvastatin [cytosol] => fluvastatin [extracellular space] | several | - | - | -
GALTpts: Galactitol transport via PEP:Pyr PTS | galactitol [extracellular space] + Phosphoenolpyruvate [cytosol] => Galactitol 1-phosphate [cytosol] + Pyruvate [cytosol] | several | - | unknown genes and SGPB_RS03385 | -
GAMpts: D-glucosamine transport via PEP:Pyr PTS | D-Glucosamine [extracellular space] + Phosphoenolpyruvate [cytosol] => D-Glucosamine 6-phosphate [cytosol] + Pyruvate [cytosol] | several | - | unknown gene and SGPB_RS03385 | -
GLC3MEACPt: transport of D-Glucuronate glucuronide-conjugate of 3-methoxy-acetaminophen | glucuronide-conjugate of 3-methoxy-acetaminophen [extracellular space] => glucuronide-conjugate of 3-methoxy-acetaminophen [cytosol] | several | - | 981540.3.971.peg | -
GLCURt2r: glucuronate transport in via proton symport | D-glucuronate [extracellular space] + H+ [extracellular space] <=> D-glucuronate [cytosol] + H+ [cytosol] | several | - | - | -
GLCabc: D-glucose transport via ABC system | ATP [cytosol] + D-glucose [extracellular space] + H2O [cytosol] => ADP [cytosol] + D-glucose [cytosol] + H+ [cytosol] + phosphate [cytosol] | several | 3.6.3.17 | ((SGPB_RS07830 or SGPB_RS01090) and (SGPB_RS07825 or SGPB_RS01080) and (SGPB_RS07835 or SGPB_RS01085)) or SGPB_RS00995 | -
GLCpts: D-glucose transport via PEP:Pyr PTS | D-glucose [extracellular space] + Phosphoenolpyruvate [cytosol] => D-Glucose 6-phosphate [cytosol] + Pyruvate [cytosol] | several | - | (SGPB_RS03385 and unknown genes or (SGPB_RS00875 and SGPB_RS00875) | -
GLNabc: L-glutamine transport via ABC system | ATP [cytosol] + L-glutamine [extracellular space] + H2O [cytosol] => ADP [cytosol] + L-glutamine [cytosol] + H+ [cytosol] + phosphate [cytosol] | several | 3.6.3.21 | SGPB_RS06810 and (SGPB_RS02745 or SGPB_RS06815) and (SGPB_RS06810 or SGPB_RS06125) | -
GLTMN_GLCt: transport of D-Glucuronate Galantamine Glucuronide | Galantamine Glucuronide [extracellular space] => Galantamine Glucuronide [cytosol] | several | - | 981540.3.971.peg | -
GLTMNte: beta-glucuronidase reaction product export Galantamine | Galantamine [cytosol] => Galantamine [extracellular space] | several | - | - | -
GLYASNabc: Glycyl-L-asparagine transport via ABC system | ATP [cytosol] + Glycyl-L-asparagine [extracellular space] + H2O [cytosol] => ADP [cytosol] + Glycyl-L-asparagine [cytosol] + H+ [cytosol] + phosphate [cytosol] | several | - | SGPB_RS01610 or SGPB_RS01600 or SGPB_RS01605 or (SGPB_RS06840 or SGPB_RS01590) | -
GLYASPabc: Glycyl-L-aspartate transport via ABC system | ATP [cytosol] + Glycyl-L-aspartate [extracellular space] + H2O [cytosol] => ADP [cytosol] + Glycyl-L-aspartate [cytosol] + H+ [cytosol] + phosphate [cytosol] | several | - | SGPB_RS01610 or SGPB_RS01600 or SGPB_RS01605 or (SGPB_RS06840 or SGPB_RS01590) | -
GLYBabc: Glycine betaine transport via ABC system | ATP [cytosol] + glycine betaine [extracellular space] + H2O [cytosol] => ADP [cytosol] + glycine betaine [cytosol] + H+ [cytosol] + phosphate [cytosol] | several | - | SGPB_RS06170 or (SGPB_RS06165 or SGPB_RS06175 or SGPB_RS06180) | -
GLYCYSabc: Gly-Cys ABC transporter | ATP [cytosol] + Gly-Cys [extracellular space] + H2O [cytosol] => ADP [cytosol] + Gly-Cys [cytosol] + H+ [cytosol] + phosphate [cytosol] | several | - | SGPB_RS01610 or SGPB_RS01600 or SGPB_RS01605 or (SGPB_RS01590 or SGPB_RS06840) | -
GLYCt: Glycerol Transport via Channel | Glycerol [cytosol] <=> Glycerol [extracellular space] | several | - | SGPB_RS04875 | -
GLYGLNabc: Glycyl-L-glutamine transport via ABC system | ATP [cytosol] + Glycyl-L-glutamine [extracellular space] + H2O [cytosol] => ADP [cytosol] + Glycyl-L-glutamine [cytosol] + H+ [cytosol] + phosphate [cytosol] | several | - | SGPB_RS01610 or SGPB_RS01600 or SGPB_RS01605 or (SGPB_RS01590 or SGPB_RS06840) | -
GLYGLUabc: Glycyl-L-glutamate transport via ABC system | ATP [cytosol] + Glycyl-L-glutamate [extracellular space] + H2O [cytosol] => ADP [cytosol] + Glycyl-L-glutamate [cytosol] + H+ [cytosol] + phosphate [cytosol] | several | - | SGPB_RS01610 or SGPB_RS01600 or SGPB_RS01605 or (SGPB_RS06840 or SGPB_RS01590) | -
GLYLEUPEPT1tc: Transport of Glycylleucine by the Apical Pept1 Amino Acid Transporters | Glycylleucine [extracellular space] + H+ [extracellular space] => Glycylleucine [cytosol] + H+ [cytosol] | several | - | SGPB_RS01610 or SGPB_RS01600 or SGPB_RS01605 or (SGPB_RS06840 or SGPB_RS01590) | -
GLYMETabc: Glycyl-L-methionine transport via ABC system | ATP [cytosol] + Glycyl-L-methionine [extracellular space] + H2O [cytosol] => ADP [cytosol] + Glycyl-L-methionine [cytosol] + H+ [cytosol] + phosphate [cytosol] | several | - | SGPB_RS01610 or SGPB_RS01600 or SGPB_RS01605 or (SGPB_RS01590 or SGPB_RS06840) | -
GLYPHEabc: Glycyl-L-phenylalanine transport via ABC system | ATP [cytosol] + Glycylphenylalanine [extracellular space] + H2O [cytosol] => ADP [cytosol] + Glycylphenylalanine [cytosol] + H+ [cytosol] + phosphate [cytosol] | several | - | SGPB_RS01610 or SGPB_RS01600 or SGPB_RS01605 or (SGPB_RS06840 or SGPB_RS01590) | -
GLYPROabc: Glycyl-L-proline transport via ABC system | ATP [cytosol] + Glycylproline [extracellular space] + H2O [cytosol] => ADP [cytosol] + Glycylproline [cytosol] + H+ [cytosol] + phosphate [cytosol] | several | - | SGPB_RS01610 or SGPB_RS01600 or SGPB_RS01605 or (SGPB_RS01590 or SGPB_RS06840) | -
GLYTYRabc: Glycyl-L-tyrosine transport via ABC system | ATP [cytosol] + Glycyl-L-tyrosine [extracellular space] + H2O [cytosol] => ADP [cytosol] + Glycyl-L-tyrosine [cytosol] + H+ [cytosol] + phosphate [cytosol] | several | - | SGPB_RS01610 or SGPB_RS01600 or SGPB_RS01605 or (SGPB_RS06840 or SGPB_RS01590) | -
GMFL_GLCt: transport of D-Glucuronate Gemfibrozil 1-O-Beta-Glucuronide | Gemfibrozil 1-O-Beta-Glucuronide [extracellular space] => Gemfibrozil 1-O-Beta-Glucuronide [cytosol] | several | - | 981540.3.971.peg | -
GMFL_MIII_GLCt: transport of D-Glucuronate M3 Glucuronide | M3 Glucuronide [extracellular space] => M3 Glucuronide [cytosol] | several | - | 981540.3.971.peg | -
GMFL_MIIIte: beta-glucuronidase reaction product export Gemfibrozil M3 (Benzoic Acid Metabolite) | Gemfibrozil M3 (Benzoic Acid Metabolite) [cytosol] => Gemfibrozil M3 (Benzoic Acid Metabolite) [extracellular space] | several | - | - | -
GMFL_MII_GLCt: transport of D-Glucuronate M2 Glucuronide | M2 Glucuronide [extracellular space] => M2 Glucuronide [cytosol] | several | - | 981540.3.971.peg | -
GMFL_MIIte: beta-glucuronidase reaction product export Gemfibrozil M2 (Benzyl Alcohol Metabolite) | Gemfibrozil M2 (Benzyl Alcohol Metabolite) [cytosol] => Gemfibrozil M2 (Benzyl Alcohol Metabolite) [extracellular space] | several | - | - | -
GMFL_MI_GLCt: transport of D-Glucuronate M1 Glucuronide | M1 Glucuronide [extracellular space] => M1 Glucuronide [cytosol] | several | - | 981540.3.971.peg | -
GMFL_MIte: beta-glucuronidase reaction product export Gemfibrozil M1 (4-Ring Hydroxylated Metabolite) | Gemfibrozil M1 (4-Ring Hydroxylated Metabolite) [cytosol] => Gemfibrozil M1 (4-Ring Hydroxylated Metabolite) [extracellular space] | several | - | - | -
GMFLte: beta-glucuronidase reaction product export Gemfibrozil | Gemfibrozil [cytosol] => Gemfibrozil [extracellular space] | several | - | - | -
GTACMPt: transport of D-Glucuronate glucuronide-thiomethyl-acetaminophen conjugate | glucuronide-thiomethyl-acetaminophen conjugate [extracellular space] => glucuronide-thiomethyl-acetaminophen conjugate [cytosol] | several | - | 981540.3.971.peg | -
H2Ot: H2O Transport via Diffusion | H2O [extracellular space] <=> H2O [cytosol] | several | - | - | -
HEMEti: Heme transport via ABC system | ATP [cytosol] + H2O [cytosol] + Protoheme [extracellular space] => ADP [cytosol] + H+ [cytosol] + Protoheme [cytosol] + phosphate [cytosol] | several | 3.6.3.41 | - | -
HG2abc: Mercury (Hg+2) ABC transporter | ATP [cytosol] + H2O [cytosol] + Hg2+ [cytosol] => ADP [cytosol] + H+ [cytosol] + Hg2+ [extracellular space] + phosphate [cytosol] | several | - | SGPB_RS02855 or SGPB_RS01895 | -
HISt2r: L-histidine reversible transport via proton symport | H+ [extracellular space] + L-histidine [extracellular space] <=> H+ [cytosol] + L-histidine [cytosol] | several | - | - | -
HST_37_DIGLCt: transport of D-Glucuronate Hesperetin 3 7-Diglucuronide | Hesperetin 3,7-Diglucuronide [extracellular space] => Hesperetin 3,7-Diglucuronide [cytosol] | several | - | 981540.3.971.peg | -
HST_3GLC_7St: transport of D-Glucuronate Hesperetin 3-O-Glucuronide 7-Sulfate | Hesperetin 3-O-Glucuronide 7-Sulfate [extracellular space] => Hesperetin 3-O-Glucuronide 7-Sulfate [cytosol] | several | - | 981540.3.971.peg | -
HST_3_Ste: beta-glucuronidase reaction product export Hesperetin 3-O-Sulfate | Hesperetin 3-O-Sulfate [cytosol] => Hesperetin 3-O-Sulfate [extracellular space] | several | - | - | -
HST_7GLC_3St: transport of D-Glucuronate Hesperetin 7-O-Glucuronide 3-Sulfate | Hesperetin 7-O-Glucuronide 3-Sulfate [extracellular space] => Hesperetin 7-O-Glucuronide 3-Sulfate [cytosol] | several | - | 981540.3.971.peg | -
HST_7_Ste: beta-glucuronidase reaction product export Hesperetin 7-O-Sulfate | Hesperetin 7-O-Sulfate [cytosol] => Hesperetin 7-O-Sulfate [extracellular space] | several | - | - | -
HSTte: beta-glucuronidase reaction product export Hesperetin | Hesperetin [cytosol] => Hesperetin [extracellular space] | several | - | - | -
IBUPGLUCt: transport of D-Glucuronate ibuprofen acyl glucuronide | ibuprofen acyl glucuronide [extracellular space] => ibuprofen acyl glucuronide [cytosol] | several | - | 981540.3.971.peg | -
IBUP_Ste: beta-glucuronidase reaction product export ibuprofen-S | ibuprofen-S [cytosol] => ibuprofen-S [extracellular space] | several | - | - | -
ILEabc: L-isoleucine transport via ABC system | ATP [cytosol] + H2O [cytosol] + L-isoleucine [extracellular space] => ADP [cytosol] + H+ [cytosol] + L-isoleucine [cytosol] + phosphate [cytosol] | several | - | SGPB_RS08020 or SGPB_RS08030 or SGPB_RS08025 or SGPB_RS08035 | -
ILEt2r: L-isoleucine reversible transport via proton symport | H+ [extracellular space] + L-isoleucine [extracellular space] <=> H+ [cytosol] + L-isoleucine [cytosol] | several | - | SGPB_RS08445 | -
IMN_GLCt: transport of D-Glucuronate Indomethacin Glucuronide | Indomethacin Glucuronide [extracellular space] => Indomethacin Glucuronide [cytosol] | several | - | 981540.3.971.peg | -
IMNte: beta-glucuronidase reaction product export Indomethacin | Indomethacin [cytosol] => Indomethacin [extracellular space] | several | - | - | -
INV_M1t: transport of D-Glucuronate Indanyl Glucuronide M1 | Indanyl Glucuronide M1 [extracellular space] => Indanyl Glucuronide M1 [cytosol] | several | - | 981540.3.971.peg | -
INVte: beta-glucuronidase reaction product export Indinavir | Indinavir [cytosol] => Indinavir [extracellular space] | several | - | - | -
ISOSORBIDE_5MN_GLCt: transport of D-Glucuronate Isosorbide 5-Mononitrate 2-Beta-D-Glucuronide | Isosorbide 5-Mononitrate 2-Beta-D-Glucuronide [extracellular space] => Isosorbide 5-Mononitrate 2-Beta-D-Glucuronide [cytosol] | several | - | 981540.3.971.peg | -
ISOSORBIDE_5MNte: beta-glucuronidase reaction product export Isosorbide 5-Mononitrate | Isosorbide 5-Mononitrate [cytosol] => Isosorbide 5-Mononitrate [extracellular space] | several | - | - | -
KPROFEN_GLCt: transport of D-Glucuronate Ketoprofen Glucuronide | Ketoprofen Glucuronide [extracellular space] => Ketoprofen Glucuronide [cytosol] | several | - | 981540.3.971.peg | -
KPROFENte: beta-glucuronidase reaction product export Ketoprofen (2-(3-Benzoylphenyl)Propionic Acid) | Ketoprofen (2-(3-Benzoylphenyl)Propionic Acid) [cytosol] => Ketoprofen (2-(3-Benzoylphenyl)Propionic Acid) [extracellular space] | several | - | - | -
LACpts: Lactose transport via PEP:Pyr PTS | Lactose [extracellular space] + Phosphoenolpyruvate [cytosol] => Lactose 6-phosphate [cytosol] + Pyruvate [cytosol] | several | 2.8.3.1 | (SGPB_RS04805 or SGPB_RS01060) or (SGPB_RS04800 or SGPB_RS01055) or (SGPB_RS04805 or SGPB_RS01060) | -
LEUabc: L-leucine transport via ABC system | ATP [cytosol] + H2O [cytosol] + L-leucine [extracellular space] => ADP [cytosol] + H+ [cytosol] + L-leucine [cytosol] + phosphate [cytosol] | several | - | SGPB_RS08020 or SGPB_RS08030 or SGPB_RS08025 or SGPB_RS08035 or SGPB_RS08040 | -
LEUt2r: L-leucine reversible transport via proton symport | H+ [extracellular space] + L-leucine [extracellular space] <=> H+ [cytosol] + L-leucine [cytosol] | several | - | SGPB_RS08445 | -
LST4EXPte: beta-glucuronidase reaction product export Losartan-E3174/ losartan-M6 | Losartan-E3174/ losartan-M6 [cytosol] => Losartan-E3174/ losartan-M6 [extracellular space] | several | - | - | -
LSTN1GLUCt: transport of D-Glucuronate Losartan-N1-glucuronide | Losartan-N1-glucuronide [extracellular space] => Losartan-N1-glucuronide [cytosol] | several | - | 981540.3.971.peg | -
LSTNM4t: transport of D-Glucuronate Losartan-M4 (glucuronide derivative) | Losartan-M4 (glucuronide derivative) [extracellular space] => Losartan-M4 (glucuronide derivative) [cytosol] | several | - | 981540.3.971.peg | -
LSTNM7t: transport of D-Glucuronate Losartan-N2-glucuronide / Losartan-M7 | Losartan-N2-glucuronide / Losartan-M7 [extracellular space] => Losartan-N2-glucuronide / Losartan-M7 [cytosol] | several | - | 981540.3.971.peg | -
LSTNte: beta-glucuronidase reaction product export Losartan | Losartan [cytosol] => Losartan [extracellular space] | several | - | - | -
L_LACt2r: L-Lactate Reversible Transport via Proton Symport | H+ [extracellular space] + L-lactate [extracellular space] <=> H+ [cytosol] + L-lactate [cytosol] | several | - | - | -
MALTHXabc: maltohexaose transport via ABC system | ATP [cytosol] + H2O [cytosol] + Maltohexaose [extracellular space] => ADP [cytosol] + H+ [cytosol] + Maltohexaose [cytosol] + phosphate [cytosol] | several | - | SGPB_RS06790 or SGPB_RS06795 or SGPB_RS06785 | -
MALTTRabc: Maltotriose transport via ABC system | ATP [cytosol] + H2O [cytosol] + maltotriose [extracellular space] => ADP [cytosol] + H+ [cytosol] + maltotriose [cytosol] + phosphate [cytosol] | several | 3.6.3 | unknown gene and SGPB_RS06790 and SGPB_RS06785 and SGPB_RS06795 | -
MALTabc: maltose transport via ABC system | ATP [cytosol] + H2O [cytosol] + Maltose [extracellular space] => ADP [cytosol] + H+ [cytosol] + Maltose [cytosol] + phosphate [cytosol] | several | 3.6.3.19 | ((SGPB_RS07830 or SGPB_RS01090) and (SGPB_RS07835 or SGPB_RS01085) and (SGPB_RS07825 or SGPB_RS01080)) or SGPB_RS00995 or (SGPB_RS06790 and SGPB_RS06795 and SGPB_RS06785) | -
MALTpts: maltose transport via PEP:Pyr PTS | Maltose [extracellular space] + Phosphoenolpyruvate [cytosol] => Maltose 6-phosphate [cytosol] + Pyruvate [cytosol] | several | - | unknown gene and SGPB_RS00875 and SGPB_RS03385 and SGPB_RS00875 | -
MANTRabc: mannotriose transport via ABC transporter | ATP [cytosol] + H2O [cytosol] + mannotriose (beta-1,4) [extracellular space] => ADP [cytosol] + H+ [cytosol] + mannotriose (beta-1,4) [cytosol] + phosphate [cytosol] | several | - | - | -
MANpts: D-mannose transport via PEP:Pyr PTS | D-Mannose [extracellular space] + Phosphoenolpyruvate [cytosol] => D-Mannose 6-phosphate [cytosol] + Pyruvate [cytosol] | several | - | SGPB_RS01740 or (SGPB_RS01750 and SGPB_RS03385 and unknown gene and SGPB_RS01745 and (SGPB_RS01750 or SGPB_RS03845)) | -
MDZGLCt: transport of D-Glucuronate Midazolam-glucuronide | Midazolam-Glucuronide [extracellular space] => Midazolam-Glucuronide [cytosol] | several | - | 981540.3.971.peg | -
MDZ_GLCt: transport of D-Glucuronate Midazolam Glucuronide | Midazolam Glucuronide [extracellular space] => Midazolam Glucuronide [cytosol] | several | - | 981540.3.971.peg | -
MDZte: beta-glucuronidase reaction product export Midazolam | Midazolam [cytosol] => Midazolam [extracellular space] | several | - | - | -
METALAabc: L-methionyl-L-alanine transport via ABC system | ATP [cytosol] + H2O [cytosol] + L-methionyl-L-alanine [extracellular space] => ADP [cytosol] + H+ [cytosol] + L-methionyl-L-alanine [cytosol] + phosphate [cytosol] | several | - | SGPB_RS01610 or SGPB_RS01600 or SGPB_RS01605 or (SGPB_RS01590 or SGPB_RS06840) | -
METDabc: D-methionine transport via ABC system | ATP [cytosol] + H2O [cytosol] + D-Methionine [extracellular space] => ADP [cytosol] + H+ [cytosol] + D-Methionine [cytosol] + phosphate [cytosol] | several | - | SGPB_RS08430 and SGPB_RS08415 and unknown gene | -
METSOX1abc: L-methionine S-oxide transport via ABC system | ATP [cytosol] + H2O [cytosol] + L-Methionine Sulfoxide [extracellular space] => ADP [cytosol] + H+ [cytosol] + L-Methionine Sulfoxide [cytosol] + phosphate [cytosol] | several | - | SGPB_RS08415 and SGPB_RS08430 and unknown gene | -
METSOX2abc: L-methionine R-oxide transport via ABC system | ATP [cytosol] + H2O [cytosol] + L-methionine-R-sulfoxide [extracellular space] => ADP [cytosol] + H+ [cytosol] + L-methionine-R-sulfoxide [cytosol] + phosphate [cytosol] | several | - | unknown gene and SGPB_RS08430 and SGPB_RS08415 | -
METabc: L-methionine transport via ABC system | ATP [cytosol] + H2O [cytosol] + L-methionine [extracellular space] => ADP [cytosol] + H+ [cytosol] + L-methionine [cytosol] + phosphate [cytosol] | several | - | unknown gene and SGPB_RS08430 and SGPB_RS08415 | -
MISO_GLCt: transport of D-Glucuronate Misonidazole Glucuronide | Misonidazole Glucuronide [extracellular space] => Misonidazole Glucuronide [cytosol] | several | - | 981540.3.971.peg | -
MISOte: beta-glucuronidase reaction product export Misonidazole | Misonidazole [cytosol] => Misonidazole [extracellular space] | several | - | - | -
MK7te: Menaquinone secretion (menaquinone 7) | Menaquinone 7 [extracellular space] => Menaquinone 7 [cytosol] | several | - | - | -
MNLpts: mannitol transport via PEP:Pyr PTS | D-Mannitol [extracellular space] + Phosphoenolpyruvate [cytosol] => D-Mannitol 1-phosphate [cytosol] + Pyruvate [cytosol] | several | - | unknown gene and SGPB_RS03385 and unknown genes | -
MNabc: manganese transport via ABC system | ATP [cytosol] + H2O [cytosol] + Mn2+ [extracellular space] => ADP [cytosol] + H+ [cytosol] + Mn2+ [cytosol] + phosphate [cytosol] | several | 3.6.3.35 | SGPB_RS09440 and unknown gene and SGPB_RS09450 and SGPB_RS09445 | -
MNt2: manganese transport in via proton symport | H+ [extracellular space] + Mn2+ [extracellular space] => H+ [cytosol] + Mn2+ [cytosol] | several | - | SGPB_RS02605 | -
MRPHN_3GLCt: transport of D-Glucuronate Morphine 3-Glucuronide | Morphine 3-Glucuronide [extracellular space] => Morphine 3-Glucuronide [cytosol] | several | - | 981540.3.971.peg | -
MRPHN_6GLCt: transport of D-Glucuronate Morphine 6-Glucuronide | Morphine 6-Glucuronide [extracellular space] => Morphine 6-Glucuronide [cytosol] | several | - | 981540.3.971.peg | -
MRPHNte: beta-glucuronidase reaction product export Morphine | Morphine [cytosol] => Morphine [extracellular space] | several | - | - | -
MTZ_GLCt: transport of D-Glucuronate Metronidazole Beta-D-Glucuronide | Metronidazole Beta-D-Glucuronide [extracellular space] => Metronidazole Beta-D-Glucuronide [cytosol] | several | - | 981540.3.971.peg | -
MTZte: beta-glucuronidase reaction product export Metronidazole | Metronidazole [cytosol] => Metronidazole [extracellular space] | several | - | - | -
NAt3_1: Sodium Proton Antiporter (H:Na Is 1:1) | H+ [extracellular space] + Sodium [cytosol] <=> H+ [cytosol] + Sodium [extracellular space] | several | - | SGPB_RS08145 or (unknown gene and SGPB_RS08145) | -
NH4tb: Transport of Ammonium ion | Ammonium [extracellular space] <=> Ammonium [cytosol] | several | 3.2.1.18 | - | -
NSLDP_M5_GLCt: transport of D-Glucuronate Nisoldipine (M5) Glucuronide | Nisoldipine (M5) Glucuronide [extracellular space] => Nisoldipine (M5) Glucuronide [cytosol] | several | - | 981540.3.971.peg | -
NSLDP_M5te: beta-glucuronidase reaction product export Nisoldipine (M5) | Nisoldipine (M5) [cytosol] => Nisoldipine (M5) [extracellular space] | several | - | - | -
NVERP_GLCt: transport of D-Glucuronate Norverapamil Glucuronide | Norverapamil Glucuronide [extracellular space] => Norverapamil Glucuronide [cytosol] | several | - | 981540.3.971.peg | -
NVERPte: beta-glucuronidase reaction product export Norverapamil | Norverapamil [cytosol] => Norverapamil [extracellular space] | several | - | - | -
N_OH_PHTN_GLCt: transport of D-Glucuronate N-Hydroxylated Phenacetin Glucuronide | N-Hydroxylated Phenacetin Glucuronide [extracellular space] => N-Hydroxylated Phenacetin Glucuronide [cytosol] | several | - | 981540.3.971.peg | -
N_OH_PHTNte: beta-glucuronidase reaction product export N-Hydroxylated Phenacetin | N-Hydroxylated Phenacetin [cytosol] => N-Hydroxylated Phenacetin [extracellular space] | several | - | - | -
O2t5i: O2 transport in via diffusion | O2 [extracellular space] => O2 [cytosol] | several | - | - | -
ODSM_EGLTMN_GLCt: transport of D-Glucuronate O-Desmethylepigalantamine Glucuronide | O-Desmethylepigalantamine Glucuronide [extracellular space] => O-Desmethylepigalantamine Glucuronide [cytosol] | several | - | 981540.3.971.peg | -
ODSM_EGLTMNte: beta-glucuronidase reaction product export O-Desmethylepigalantamine | O-Desmethylepigalantamine [cytosol] => O-Desmethylepigalantamine [extracellular space] | several | - | - | -
ODSM_GLTMN_GLCt: transport of D-Glucuronate O-Desmethylgalantamine Glucuronide | O-Desmethylgalantamine Glucuronide [extracellular space] => O-Desmethylgalantamine Glucuronide [cytosol] | several | - | 981540.3.971.peg | -
ODSM_GLTMNte: beta-glucuronidase reaction product export O-Desmethylgalantamine | O-Desmethylgalantamine [cytosol] => O-Desmethylgalantamine [extracellular space] | several | - | - | -
OH_ETR_GLCt: transport of D-Glucuronate Etravarine Monohydroxylated Glucuronide (M7) | Etravarine Monohydroxylated Glucuronide (M7) [extracellular space] => Etravarine Monohydroxylated Glucuronide (M7) [cytosol] | several | - | 981540.3.971.peg | -
OH_ETRte: beta-glucuronidase reaction product export Etravarine Monohydroxylated (M1  M2  M3) | Etravarine Monohydroxylated (M1, M2, M3) [cytosol] => Etravarine Monohydroxylated (M1, M2, M3) [extracellular space] | several | - | - | -
OH_PBL_GLCt: transport of D-Glucuronate Phenobarbital O-Glucuronide | Phenobarbital O-Glucuronide [extracellular space] => Phenobarbital O-Glucuronide [cytosol] | several | - | 981540.3.971.peg | -